# Amino acid metabolism > biosynthesis > glutamate family > glutamate-derived amino acids > ornithine > N-acetylglutamate synthase

Organism: Chara braunii
Source: MapMan bin assignment (PLAZA 5.0)

Genes assigned to this bin (1):
- CBR_g45391

Identifier: 4.1.1.1.1.1
Parent bin: Amino acid metabolism > biosynthesis > glutamate family > glutamate-derived amino acids > ornithine
